One subsystem of EMBL GEMs Nocardiopsis xinjiangensis YIM 90004, a genome-scale metabolic model of Nocardiopsis xinjiangensis YIM 90004: 9 reactions and 15 genes.
The model file names no subsystems; reactions are grouped by the subsystem or pathway that their identifiers have in BiGG, VMH, KEGG or MetaCyc, so a group may be only a fragment of its pathway.

1. Alanyl aminopeptidase (cys-gly), EC 3.4.13.18
   Cys-Gly + H2O -> L-Cysteine + Glycine  (cytosol)
   Genes: WP_017608869.1 or WP_083918012.1

2. Cysteine Desulfhydrase, EC 4.4.1.8
   L-Cysteine + H2O -> Hydrogen sulfide + Ammonium + Pyruvate  (cytosol)
   Genes: WP_017611368.1

3. Cysteine synthase, EC 2.5.1.65
   O-Acetyl-L-serine + Hydrogen sulfide -> Acetate + L-Cysteine + H+  (cytosol)
   Genes: WP_017609332.1 or WP_017610382.1 or WP_026127002.1

4. Sulfate adenyltransferase, EC 2.7.7.4
   ATP + GTP + H2O + Sulfate -> Adenosine 5'-phosphosulfate + GDP + Phosphate + Diphosphate  (cytosol)
   Genes: WP_017610198.1 or (WP_017610615.1 and WP_017610616.1)

5. Adenylyl-sulfate kinase, EC 2.7.1.25
   Adenosine 5'-phosphosulfate + ATP -> ADP + H+ + 3'-Phosphoadenylyl sulfate  (cytosol)
   Genes: WP_017608209.1 or WP_017611336.1 or (WP_017610615.1 and WP_017610616.1)

6. Phosphoadenylyl-sulfate reductase (thioredoxin), EC 1.8.4.8
   3'-Phosphoadenylyl sulfate + Reduced thioredoxin -> 2 H+ + Adenosine 3',5'-bisphosphate + Sulfite + Oxidized thioredoxin  (cytosol)
   Genes: WP_017609106.1 or WP_017609863.1

7. 3',5'-bisphosphate nucleotidase, EC 3.1.3.7
   H2O + Adenosine 3',5'-bisphosphate -> AMP + Phosphate  (cytosol)
   Genes: WP_017610008.1

8. Sulfite reductase  NADPH2, EC 1.8.1.2
   5 H+ + 3 Nicotinamide adenine dinucleotide phosphate - reduced + Sulfite -> 3 H2O + Hydrogen sulfide + 3 Nicotinamide adenine dinucleotide phosphate  (cytosol)

9. Serine O-acetyltransferase, EC 2.3.1.30
   Acetyl-CoA + L-Serine <-> O-Acetyl-L-serine + Coenzyme A  (cytosol)
   Genes: WP_017610564.1

Subsystem: Cysteine Metabolism